Pathway: Protein export - Paracoccus contaminans
KEGG pathway pcon03060
Organism: Paracoccus contaminans (Prokaryotes > Bacteria > Alphaproteobacteria > Paracoccus)
Genes are placed on KEGG's reference pathway by orthology. The organism may not use every step.
Class: Genetic Information Processing > Folding, sorting and degradation

The protein export is the active transport of proteins from the cytoplasm to the exterior of the cell, or to the periplasmic compartment in Gram-negative bacteria. The sec dependent pathway is the general protein export system that transports newly synthesized proteins into or across the cell membrane. The translocation channel is formed from a conserved trimeric membrane protein complex, called the Sec61/SecY complex. The twin-arginine translocation (Tat) pathway is another protein transport system that transports folded proteins in bacteria, archaea, and chloroplasts. Many Tat systems comprise three functionally different membrane proteins, TatA, TatB, and TatC, but TatA and TatE seem to have overlapping functions, with TatA having by far the more important role.

Genes
B0A89_04015: preprotein translocase subunit SecY [K03076]
B0A89_01965: preprotein translocase subunit SecE [K03073]
B0A89_13750: preprotein translocase subunit SecG [K03075]
B0A89_10415: protein translocase subunit SecD [K03072]
B0A89_10420: protein translocase subunit SecF [K03074]
B0A89_10410: preprotein translocase subunit YajC [K03210]
B0A89_03355: membrane protein insertase YidC [K03217]
B0A89_06710: preprotein translocase subunit SecA [K03070; EC 7.4.2.8]
B0A89_06035: protein-export chaperone SecB [K03071]
B0A89_06950: signal recognition particle protein [K03106; EC 3.6.5.4]
ffs (B0A89_11290): signal recognition particle sRNA small type [K01983]
B0A89_00735: signal recognition particle-docking protein FtsY [K03110]
B0A89_02390: sec-independent translocation protein MttA [K03116]
B0A89_02395: twin arginine-targeting protein translocase TatB [K03117]
B0A89_02400: twin arginine-targeting protein translocase TatC [K03118]
B0A89_07340: signal peptidase I [K03100; EC 3.4.21.89]
B0A89_05910: signal peptidase II [K03101; EC 3.4.23.36]
B0A89_12625: signal peptidase II [K03101; EC 3.4.23.36]
